Organism: Allium sativum
Source: MapMan bin assignment (PLAZA 5.0)

Genes assigned to this bin (6):
Asa0G02989, Asa0G02990, Asa0G03156, Asa0G05248, Asa4G04798, Asa6G06292

MapMan bin: Photosynthesis > photophosphorylation > cytochrome b6/f complex > assembly > CCS cytochrome f/c6 maturation system (system II) > assembly factor (Ccs1/CcsB)
Identifier: 1.1.2.9.2.2
Parent bin: Photosynthesis > photophosphorylation > cytochrome b6/f complex > assembly > CCS cytochrome f/c6 maturation system (system II)
